Organism: Leeuwenhoekiella polynyae. Proteins placed by automatic annotation (unreviewed entries).

Sub-pathway: protoheme from protoporphyrin-IX
Step 1 of 1: protoporphyrin ferrochelatase (EC 4.98.1.1); coproporphyrin ferrochelatase (EC 4.99.1.9). Genes: hemH (DSM02_335, A0A4Q0PI25)
  heme b + 2 H(+) = protoporphyrin IX + Fe(2+) [RHEA:22584]
  Fe-coproporphyrin III + 2 H(+) = coproporphyrin III + Fe(2+) [RHEA:49572]

Pathway: protoheme biosynthesis (porphyrin-containing compound metabolism) in Leeuwenhoekiella polynyae.
